Pectin biosynthesis in Gossypium tomentosum

Class: Glycan metabolism. Proteins placed by automatic annotation (unreviewed entries).

Other members. Genes: ES332_D13G065700v1 (A0A5D2HTH5), ES332_D13G177500v1 (A0A5D2HYL3), ES332_D12G064200v1 (A0A5D2I5H5), ES332_D11G081700v1 (A0A5D2IJE5), ES332_D11G040000v1 (A0A5D2IJG2), ES332_D11G094100v1 (A0A5D2ILB4), ES332_D11G144800v1 (A0A5D2IM88), ES332_D09G250100v1 (A0A5D2JMB9), ES332_D08G076800v1 (A0A5D2JTL8), ES332_D08G167700v1 (A0A5D2JUV8), ES332_D08G236100v1 (A0A5D2JYL0), ES332_D07G171100v1 (A0A5D2K882), ES332_D07G108400v1 (A0A5D2K8F1), ES332_D07G214700v1 (A0A5D2K979), ES332_D07G188100v1 (A0A5D2KBF7), ES332_D07G254000v1 (A0A5D2KC72), ES332_D06G208400v1 (A0A5D2KLP2), ES332_D05G195400v1 (A0A5D2KWQ4), ES332_D04G045100v1 (A0A5D2L9M5), ES332_D04G052800v1 (A0A5D2LA28), ES332_D04G179700v1 (A0A5D2LF76), ES332_D02G142400v1 (A0A5D2LX04), ES332_D01G081200v1 (A0A5D2M6K6), ES332_A13G075700v1 (A0A5D2MHG7), ES332_A13G170700v1 (A0A5D2MLC4), ES332_A12G062400v1 (A0A5D2MU84), ES332_A11G083100v1 (A0A5D2N6W0), ES332_A11G042100v1 (A0A5D2N727), ES332_A11G095100v1 (A0A5D2N8L9), ES332_A11G145200v1 (A0A5D2N9D7), ES332_A09G012000v1 (A0A5D2NYT6), ES332_A09G248400v1 (A0A5D2P9M3), ES332_A08G074300v1 (A0A5D2PFV0), ES332_A08G153100v1 (A0A5D2PG50), ES332_A08G220300v1 (A0A5D2PM33), ES332_A07G107800v1 (A0A5D2PRG3), ES332_A07G168200v1 (A0A5D2PTY9), ES332_A07G183800v1 (A0A5D2PTZ4), ES332_A07G207100v1 (A0A5D2PVX0), ES332_A07G244200v1 (A0A5D2PWD3), ES332_A06G186500v1 (A0A5D2Q8D4), ES332_A05G192300v1 (A0A5D2QHL2), ES332_A05G417200v1 (A0A5D2QQI0), ES332_A05G425000v1 (A0A5D2QRP2), ES332_A04G141000v1 (A0A5D2QZJ5), ES332_A02G104000v1 (A0A5D2RFB7), ES332_A01G014900v1 (A0A5D2RKI3), ES332_A01G088600v1 (A0A5D2RP73)
